# Cell cycle organisation > DNA replication > preinitiation > MCM replicative DNA helicase complex > component MCM5

Organism: Triticum dicoccoides
Source: MapMan bin assignment (PLAZA 5.0)

Genes assigned to this bin (2):
- TRIDC6AG054000
- TRIDC6BG062850

Identifier: 13.2.1.2.4
Parent bin: Cell cycle organisation > DNA replication > preinitiation > MCM replicative DNA helicase complex
